Pathway: Peroxisome - Staphylococcus lugdunensis HKU09-01
KEGG pathway slg04146
Organism: Staphylococcus lugdunensis HKU09-01 (Prokaryotes > Bacteria > Bacilli > Staphylococcus)
The steps and any description are KEGG's general ones. This genome's genes are matched to them by orthology.
Class: Cellular Processes > Transport and catabolism

[Genes]
  SLGD_01668: Long-chain-fatty-acid--CoA ligase [K01897; EC 6.2.1.3]
  SLGD_02295: Mevalonate kinase [K00869; EC 2.7.1.36]
  SLGD_01235: Isocitrate dehydrogenase (NADP) [K00031; EC 1.1.1.42]
  SLGD_01564: Catalase [K03781; EC 1.11.1.6]
  Manganese superoxide dismutase (SLGD_01362): Superoxide dismutase (Fe) [K04564; EC 1.15.1.1]
